Organism: Candidatus Methanoplasma termitum. Proteins placed by automatic annotation (unreviewed entries).

Sub-pathway: L-threonine from L-aspartate
Step 1 of 5: aspartate kinase (EC 2.7.2.4). Genes: Mpt1_c00850 (A0A0A7LA13)
  L-aspartate + ATP = 4-phospho-L-aspartate + ADP [RHEA:23776]
Step 4 of 5: homoserine kinase (EC 2.7.1.39). Genes: thrB (Mpt1_c02830, A0A0A7LB11)
  L-homoserine + ATP = O-phospho-L-homoserine + ADP + H(+) [RHEA:13985]
Step 5 of 5: threonine synthase (EC 4.2.3.1). Genes: thrC1 (Mpt1_c02820, A0A0A7LD20)
  O-phospho-L-homoserine + H2O = L-threonine + phosphate [RHEA:10840]

Not placed at a step:
Other members. Genes: Mpt1_c08140 (A0A0A7LCH9), Mpt1_c13500 (A0A0A7LI86)

Pathway: L-threonine biosynthesis (amino-acid biosynthesis) in Candidatus Methanoplasma termitum.
